L-arabinose degradation via L-ribulose in Blastococcus saxobsidens

Class: Carbohydrate degradation. Proteins placed by automatic annotation (unreviewed entries).

Sub-pathway: D-xylulose 5-phosphate from L-arabinose (bacterial route)
Step 1 of 3: L-arabinose isomerase (EC 5.3.1.4). Genes: araA (BKA19_3745, A0A4V2G2P8)
  beta-L-arabinopyranose = L-ribulose [RHEA:14821]
